One subsystem of Gut microbiome atlas model msp_0917, a genome-scale metabolic model of unclassified Clostridiales 5 (metagenomic species pangenome msp_0917): 15 reactions.
The model file names no subsystems; reactions are grouped by the subsystem or pathway that their identifiers have in BiGG, VMH, KEGG or MetaCyc, so a group may be only a fragment of its pathway.

reaction | equation | compartment | EC | gene rule | PMID
ATP:glycerone phosphotransferase | ATP + Glycerone => ADP + Glycerone-phosphate | cytosol | 2.7.1.29 | - | -
Glycerol:NAD+ oxidoreductase | NADH + H+ + D-Glyceraldehyde => NAD + Glycerol | cytosol | 1.1.1.1, 1.1.1.2, 1.1.1.21, 1.1.1.72 | - | -
ATP:glycerol 3-phosphotransferase | ATP + Glycerol => ADP + Glycerol-3-phosphate | cytosol | 2.7.1.30 | - | -
acyl-CoA:sn-glycerol-3-phosphate 1-O-acyltransferase | Glycerol-3-phosphate + Acyl-CoA => CoA + 1-Acyl-sn-glycerol 3-phosphate | cytosol | 2.3.1.15 | - | -
1-acylglycerol-3-phosphate O-acyltransferase | 1-Acyl-sn-glycerol 3-phosphate + Acyl-CoA => CoA + 1,2-diacyl-sn-glycerol 3-phosphate | cytosol | 2.3.1.51 | - | -
1,2-Diacyl-sn-glycerol 3-phosphate phosphohydrolase | H2O + 1,2-diacyl-sn-glycerol 3-phosphate => Phosphate + H+ + 1,2-Diacyl-sn-glycerol | cytosol | 3.1.3.4 | - | -
ATP:1,2-diacylglycerol 3-phosphotransferase | ATP + 1,2-Diacyl-sn-glycerol => ADP + 1,2-diacyl-sn-glycerol 3-phosphate | cytosol | 2.7.1.107 | - | -
1,2-Diacyl-sn-glycerol acylhydrolase | H2O + 1,2-Diacyl-sn-glycerol => Carboxylic acid + H+ + Glyceride | cytosol | 3.1.1.3, 3.1.1.79 | - | -
Glycerol-ester acylhydrolase | H2O + Glyceride => Carboxylic acid + H+ + Glycerol | cytosol | 3.1.1.23, 3.1.1.79 | - | -
UDPglucose:1,2-diacylglycerol 3-D-glucosyltransferase | UDP-glucose + 1,2-Diacyl-sn-glycerol <=> UDP + Glcbeta1->3acyl2Gro | cytosol | 2.4.1.157 | - | -
Diglucosyl diacylglycerol synthase | UDP-glucose + Glcbeta1->3acyl2Gro <=> UDP + Diglucosyl-diacylglycerol | cytosol | 2.4.1.- | - | -
Phosphatidylglycerol:membrane-derived-oligosaccharide-D-glucose | Phosphatidylglycerol + Diglucosyl-diacylglycerol <=> 1,2-Diacyl-sn-glycerol + Glycerophosphoglycoglycerolipid | cytosol | 2.7.8.20 | - | -
Glycerol:NADP+ oxidoreductase | NADPH + H+ + D-Glyceraldehyde => NADP + Glycerol | cytosol | 1.1.1.1, 1.1.1.2, 1.1.1.21, 1.1.1.72 | - | -
D-Glyceraldehyde:NAD+ oxidoreductase | H2O + NAD + D-Glyceraldehyde => NADH + 2 H+ + Glycerate | cytosol | 1.2.1.3 | - | -
propane-1,3-diol:NAD+ 1-oxidoreductase | NADH + H+ + 3-Hydroxypropanal => NAD + 1,3-Propanediol | cytosol | 1.1.1.202 | - | -

Subsystem: Glycerolipid metabolism